Organism: Alicyclobacillus acidocaldarius subsp. acidocaldarius DSM 446. Proteins placed by automatic annotation (unreviewed entries).

Sub-pathway: L-methionine from S-methyl-5-thio-alpha-D-ribose 1-phosphate
Step 1 of 6: S-methyl-5-thioribose-1-phosphate isomerase (EC 5.3.1.23). Genes: mtnA (Aaci_1646, C8WX36)
  5-(methylsulfanyl)-alpha-D-ribose 1-phosphate = 5-(methylsulfanyl)-D-ribulose 1-phosphate [RHEA:19989]
Step 2 of 6: methylthioribulose 1-phosphate dehydratase (EC 4.2.1.109). Genes: mtnB (Aaci_0098, C8WQ58)
  5-(methylsulfanyl)-D-ribulose 1-phosphate = 5-methylsulfanyl-2,3-dioxopentyl phosphate + H2O [RHEA:15549]
Step 5 of 6: acireductone dioxygenase (Ni(2+)-requiring) (EC 1.13.11.53); acireductone dioxygenase (Fe(2+)-requiring) (EC 1.13.11.54). Genes: mtnD (Aaci_0094, C8WQ54)
  1,2-dihydroxy-5-(methylsulfanyl)pent-1-en-3-one + O2 = 3-(methylsulfanyl)propanoate + CO + formate + 2 H(+) [RHEA:14161]
  1,2-dihydroxy-5-(methylsulfanyl)pent-1-en-3-one + O2 = 4-methylsulfanyl-2-oxobutanoate + formate + 2 H(+) [RHEA:24504]

Pathway: L-methionine biosynthesis via salvage pathway (amino-acid biosynthesis) in Alicyclobacillus acidocaldarius subsp. acidocaldarius DSM 446.
